Glycogen biosynthesis in Oriolus oriolus

Class: Glycan biosynthesis. Proteins placed by automatic annotation (unreviewed entries).

Member: glycogen(starch) synthase (EC 2.4.1.11). Genes: Gys2 (ORIORI_R01782, A0A7L1PCT8)
  [(1->4)-alpha-D-glucosyl](n) + UDP-alpha-D-glucose = [(1->4)-alpha-D-glucosyl](n+1) + UDP + H(+) [RHEA:18549]
Member: UTP--glucose-1-phosphate uridylyltransferase (EC 2.7.7.9). Genes: Ugp2 (ORIORI_R13853, A0A7L1PZN3)
  alpha-D-glucose 1-phosphate + UTP + H(+) = UDP-alpha-D-glucose + diphosphate [RHEA:19889]
